MapMan bin: Protein modification > targeting peptide maturation > endomembrane system > SPC endoplasmic signal peptidase complex > catalytic component SEC11
Species: Daucus carota
Database: MapMan bin assignment (PLAZA 5.0)
Identifier: 18.11.1.1.1
Parent bin: Protein modification > targeting peptide maturation > endomembrane system > SPC endoplasmic signal peptidase complex

Genes assigned to this bin (3):
- DCAR_014880
- DCAR_017822
- DCAR_021330
